AMP biosynthesis via salvage pathway in Pontivivens nitratireducens

Class: Purine metabolism. Proteins placed by automatic annotation (unreviewed entries).

Sub-pathway: AMP from ADP
Step 1 of 1: adenylate kinase (EC 2.7.4.3). Genes: adk (G8E03_04820, A0A6G7VJV4)
  AMP + ATP = 2 ADP [RHEA:12973]

Sub-pathway: AMP from adenine
Step 1 of 1: adenine phosphoribosyltransferase (EC 2.4.2.7). Genes: apt (G8E03_02065, A0A6G7VIG5)
  AMP + diphosphate = 5-phospho-alpha-D-ribose 1-diphosphate + adenine [RHEA:16609]
